CTP biosynthesis via salvage pathway in Monilinia laxa

Class: Pyrimidine metabolism. Proteins placed by automatic annotation (unreviewed entries).

Sub-pathway: CTP from cytidine
Step 1 of 3: uridine/cytidine kinase (EC 2.7.1.48). Genes: EYC80_001874 (A0A5N6K6B8)
  uridine + ATP = UMP + ADP + H(+) [RHEA:16825]
  cytidine + ATP = CMP + ADP + H(+) [RHEA:24674]
